UMP biosynthesis via salvage pathway in Sphingomonas parva (ex Maeng et al. 2020)

Class: Pyrimidine metabolism. Proteins placed by automatic annotation (unreviewed entries).

Sub-pathway: UMP from uracil
Step 1 of 1: uracil phosphoribosyltransferase (EC 2.4.2.9). Genes: upp (E2493_17230, A0A4Y8ZRJ8)
  UMP + diphosphate = 5-phospho-alpha-D-ribose 1-diphosphate + uracil [RHEA:13017]
